# Predicted complex GML-PDIA3
Organism: Homo sapiens
Complex Portal accession: CPX-15162

Components:
PDIA3 (Protein disulfide-isomerase A3, UniProt P30101)
GML (Glycosyl-phosphatidylinositol-anchored molecule-like protein, UniProt Q99445)

hu.MAP: huMAP3_06291.1
Evidence: machine learning method evidence used in automatic assertion (ECO:0008004)